Lipid IV(A) biosynthesis in Chryseobacterium defluvii

Class: Glycolipid biosynthesis. Proteins placed by automatic annotation (unreviewed entries).

Sub-pathway: lipid IV(A) from (3R)-3-hydroxytetradecanoyl-[acyl-carrier-protein] and UDP-N-acetyl-alpha-D-glucosamine
Step 2 of 6: UDP-3-O-acyl-N-acetylglucosamine deacetylase (EC 3.5.1.108); 3-hydroxyacyl-[acyl-carrier-protein] dehydratase (EC 4.2.1.59). Genes: lpxC (BCF58_0585, A0A495SMQ1), fabZ (HNP38_001433, A0A840K9N6)
  a UDP-3-O-[(3R)-3-hydroxyacyl]-N-acetyl-alpha-D-glucosamine + H2O = a UDP-3-O-[(3R)-3-hydroxyacyl]-alpha-D-glucosamine + acetate [RHEA:67816]
  a (3R)-hydroxyacyl-[ACP] = a (2E)-enoyl-[ACP] + H2O [RHEA:13097]
Step 6 of 6: tetraacyldisaccharide 4'-kinase (EC 2.7.1.130). Genes: lpxK (BCF58_0193, A0A495SN77), lpxK (HNP38_002810, A0A840KIJ1)
  a lipid A disaccharide + ATP = a lipid IVA + ADP + H(+) [RHEA:67840]
